Pathway: Sulfur relay system - Deinococcus wulumuqiensis
KEGG pathway dwu04122
Organism: Deinococcus wulumuqiensis (Prokaryotes > Bacteria > Deinococcota > Deinococcus)
Derived from the reference map by orthology, which does not show that the pathway is active here.
Class: Genetic Information Processing > Folding, sorting and degradation

Ubiquitin and ubiquitin-like proteins (Ubls) are signalling messengers that control many cellular functions, such as cell proliferation, apoptosis, and DNA repair. It is suggested that Ub-protein modification evolved from prokaryotic sulfurtransfer systems. Molybdenum cofactor (Moco) and thiamin are sulfur-containing cofactors whose biosynthesis includes a key sulfur transfer step that uses unique sulfur carrier proteins, MoaD and ThiS. Ubiquitin, MoaD, and ThiS are all structurally related proteins whose C-termini are activated through adenylation by homologous E1-like enzymes. s2T biosynthesis may share similar chemistry with Moco and thiamin synthesis. In Saccharomyces cerevisiae, Urm1 and Uba4 function as part of a ubl protein conjugation system, though they have sequence homology to bacterial sulfur-transfer enzymes and the ability to function in sulfur transfer.

Interactions and regulation (reference wiring, genes placed by orthology):
- DVJ83_11825 [iscS] activates DVJ83_10475 [TST]/DVJ83_11810 [TST].
- moaD binds DVJ83_09015 [moeB].
- moaD activates moaD.
- DVJ83_11825 [iscS] activates DVJ83_09015 [moeB].

Genes:
- DVJ83_11825: cysteine desulfurase [K04487; EC 2.8.1.7]
- DVJ83_10475: sulfurtransferase [K01011; EC 2.8.1.1, 2.8.1.2]
- DVJ83_11810: sulfurtransferase [K01011; EC 2.8.1.1, 2.8.1.2]
- DVJ83_02530: tRNA 2-thiouridine(34) synthase MnmA [K00566; EC 2.8.1.13]
- moaD (DVJ83_10910): molybdopterin converting factor subunit 1 [K21142; EC 2.8.1.12]
- DVJ83_09015: HesA/MoeB/ThiF family protein [K21029; EC 2.7.7.80]
- moaC (DVJ83_10665): cyclic pyranopterin monophosphate synthase MoaC [K03637; EC 4.6.1.17]
- DVJ83_04815: molybdenum cofactor biosynthesis protein MoaB [K03638; EC 2.7.7.75]
